MapMan bin: Amino acid metabolism > amino acid degradation > lysine > piperideine-6-carboxylate dehydrogenase
Species: Solanum lycopersicum
Database: MapMan bin assignment (MapMan store resource 539)
Identifier: 4.6.4.2
Parent bin: Amino acid metabolism > amino acid degradation > lysine

Genes assigned to this bin (1):
- LOC101252968 (aldehyde dehydrogenase family 7 member B4)
